Selenocompound metabolism - Terribacillus saccharophilus
KEGG pathway tap00450
Organism: Terribacillus saccharophilus (Prokaryotes > Bacteria > Bacilli > Terribacillus)
Genes are placed on KEGG's reference pathway by orthology. The organism may not use every step.
Class: Metabolism > Metabolism of other amino acids

Reactions:
  L-Selenocysteine => L-Alanine + Hydrogen selenide. L-Selenocysteine + Reduced acceptor <=> Hydrogen selenide + L-Alanine + Acceptor (R03599, EC 4.4.1.16). Catalysed by cysteine desulfurase / selenocysteine lyase: GZ22_17235.
  L-Selenocysteine => L-Selenocystathionine. O-Phosphorylhomoserine + L-Selenocysteine <=> L-Selenocystathionine + Orthophosphate (R04944, EC 2.5.1.48). Catalysed by cystathionine gamma-synthase: GZ22_04200.
  L-Selenocystathionine => Selenohomocysteine. L-Selenocystathionine + H2O <=> Selenohomocysteine + Ammonia + Pyruvate (R04941, EC 4.4.1.13). Catalysed by cysteine-S-conjugate beta-lyase: GZ22_04205; cysteine-S-conjugate beta-lyase: GZ22_17445.
  L-Selenomethionine => Selenomethionyl-tRNA(Met). ATP + L-Selenomethionine + tRNA(Met) <=> AMP + Diphosphate + Selenomethionyl-tRNA(Met) (R04773, EC 6.1.1.10). Catalysed by methionyl-tRNA synthetase: GZ22_11430.
  L-Selenocysteine => L-Selenocystathionine. O-Succinyl-L-homoserine + L-Selenocysteine <=> L-Selenocystathionine + Succinate (R04946, EC 2.5.1.48). Catalysed by cystathionine gamma-synthase: GZ22_04200.
  Selenite => Hydrogen selenide. Hydrogen selenide + 3 NADP+ + 3 H2O <=> Selenite + 3 NADPH + 5 H+ (R03596, EC 1.8.1.9). Catalysed by thioredoxin reductase (NADPH): GZ22_14495, GZ22_16595.
  Methylselenic acid => Methaneselenol. 2 NADPH + 2 H+ + Methylselenic acid <=> 2 NADP+ + 2 H2O + Methaneselenol (R09372, EC 1.8.1.9). Catalysed by thioredoxin reductase (NADPH): GZ22_14495, GZ22_16595.
